Organism: Imtechella halotolerans JCM 17677, genome GCF_028743515.2 (Bacteroidota); 1 of 2 orthologous groups of one pathway present.

- AsnB, Asparagine synthetase B (glutamine-hydrolyzing) (COG0367; EC 6.3.5.4): PT603_RS08380 (WP_008239373.1, 556 aa)
  L-aspartate + L-glutamine + ATP + H2O = L-asparagine + L-glutamate + AMP + diphosphate + H(+)
Not found in this genome: AsnA (COG2502)

Pathway or system: Asparagine biosynthesis.
